One subsystem of AGORA2 Helicobacter pylori 26695, a genome-scale metabolic model of Helicobacter pylori 26695, version 2.01: 4 reactions and 3 genes.
Reactions are grouped by the subsystem they have in other AGORA2 strains.

- L-Arogenate + NAD+ <-> CO2 + NADH + L-tyrosine in the cytoplasm. Arogenate dehydrogenase (NAD+) (EC 1.3.1.43), encoded by 85962.8.1445_24.peg.
- 2-Oxoglutarate + L-tyrosine <-> 3-(4-hydroxyphenyl)pyruvate + L-glutamate in the cytoplasm. Tyrosine Transaminase (EC 2.6.1.1, 2.6.1.5, 2.6.1.57, 2.6.1.9), encoded by 85962.8.703_10_21.peg.
- NAD+ + Prephenate -> 3-(4-hydroxyphenyl)pyruvate + CO2 + NADH in the cytoplasm. prephenate dehydrogenase (EC 1.3.1.12), encoded by 85962.8.1445_24.peg.
- NADP+ + Prephenate -> 3-(4-hydroxyphenyl)pyruvate + CO2 + NADPH in the cytoplasm. PrephenateNADP+ oxidoreductase(decarboxylating) (EC 1.3.1.13), encoded by 85962.8.peg.1445.

Subsystem: Tyrosine metabolism